A KEGG organism pathway
Organism: Ruania halotolerans (Prokaryotes > Bacteria > Actinomycetota > Ruania)
Derived from the reference map by orthology, which does not show that the pathway is active here.

[Interactions and regulation (reference wiring, genes placed by orthology)]
Orthophosphate is linked to LQF10_03470 [senX3] (relation type not given).
LQF10_03470 [senX3] activates LQF10_03475 [regX3] by phosphorylation.
LQF10_03475 [regX3] induces expression of pstS and LQF10_03470 [senX3].
LQF10_06920 [desK]/LQF10_18825 [desK] activates LQF10_06925 [desR]/LQF10_18830 [desR] by phosphorylation.
CO is linked to LQF10_08890 [devS]/LQF10_07130 [devS] (relation type not given).
LQF10_08890 [devS]/LQF10_07130 [devS] activates LQF10_08895 [devR]/LQF10_07070 [devR] by phosphorylation.
Nitric oxide is linked to LQF10_08890 [devS]/LQF10_07130 [devS] (relation type not given).
LQF10_05665 [mtrB]/LQF10_12960 [mtrB] activates LQF10_05660 [mtrA] by phosphorylation.
LQF10_05660 [mtrA] induces expression of dnaA.
LQF10_12170 [glnD] activates LQF10_12175 [glnB].
LQF10_12945 [vanSAc]/LQF10_13470 [vanSAc] activates LQF10_12940 [vanRAc] by phosphorylation.
LQF10_12940 [vanRAc] induces expression of LQF10_12935 [vanY].

[Genes]
LQF10_03470: ATP-binding protein [K07768; EC 2.7.13.3]
LQF10_03475: response regulator transcription factor [K07776]
pstS (LQF10_16095): phosphate ABC transporter substrate-binding protein PstS [K02040]
LQF10_11225: COX15/CtaA family protein [K02259; EC 1.17.99.9]
LQF10_14180: trypsin-like peptidase domain-containing protein [K08372; EC 3.4.21.-]
LQF10_15450: trypsin-like peptidase domain-containing protein [K08372; EC 3.4.21.-]
LQF10_05665: HAMP domain-containing histidine kinase [K07654; EC 2.7.13.3]
LQF10_12960: HAMP domain-containing histidine kinase [K07654; EC 2.7.13.3]
LQF10_05660: response regulator transcription factor [K07670]
dnaA (LQF10_00005): chromosomal replication initiator protein DnaA [K02313]
LQF10_12945: HAMP domain-containing histidine kinase [K18351; EC 2.7.13.3]
LQF10_13470: HAMP domain-containing histidine kinase [K18351; EC 2.7.13.3]
LQF10_12940: response regulator transcription factor [K18352]
LQF10_12935: M15 family metallopeptidase [K07260; EC 3.4.17.14]
LQF10_07565: CoA ester lyase [K01644; EC 4.1.3.34]
LQF10_12365: CoA ester lyase [K01644; EC 4.1.3.34]
LQF10_16470: NAD-dependent malic enzyme [K00027; EC 1.1.1.38]
LQF10_06920: histidine kinase [K07778; EC 2.7.13.3]
LQF10_18825: histidine kinase [K07778; EC 2.7.13.3]
LQF10_06925: response regulator transcription factor [K07693]
LQF10_18830: response regulator transcription factor [K07693]
LQF10_08890: GAF domain-containing protein [K07682; EC 2.7.13.3]
LQF10_07130: GAF domain-containing protein [K07682; EC 2.7.13.3]
LQF10_08895: response regulator transcription factor [K07695]
LQF10_07070: response regulator transcription factor [K07695]
LQF10_03205: TadA family conjugal transfer-associated ATPase [K02283; EC 7.4.2.8]
LQF10_03210: type II secretion protein F [K12510]
LQF10_12170: [protein-PII] uridylyltransferase [K00990; EC 2.7.7.59]
LQF10_12175: P-II family nitrogen regulator [K04751]
glnA (LQF10_10190): type I glutamate--ammonia ligase [K01915; EC 6.3.1.2]
glnA (LQF10_10215): type I glutamate--ammonia ligase [K01915; EC 6.3.1.2]
LQF10_16575: acetyl-CoA C-acetyltransferase [K00626; EC 2.3.1.9]
LQF10_17435: acetyl-CoA C-acyltransferase [K00626; EC 2.3.1.9]
LQF10_03175: Crp/Fnr family transcriptional regulator [K10914]
LQF10_07150: cytochrome ubiquinol oxidase subunit I [K00425; EC 7.1.1.7]
cydB (LQF10_07145): cytochrome d ubiquinol oxidase subunit II [K00426; EC 7.1.1.7]
LQF10_03870: low molecular weight phosphatase family protein [K25307; EC 3.1.3.48]
LQF10_18235: low molecular weight phosphotyrosine protein phosphatase [K25307; EC 3.1.3.48]
wecB (LQF10_05430): UDP-N-acetylglucosamine 2-epimerase (non-hydrolyzing) [K01791; EC 5.1.3.14]

This pathway is Two-component system - Ruania halotolerans.
KEGG pathway rhal02020
Class: Environmental Information Processing > Signal transduction
